A KEGG organism pathway
Organism: Streptomyces akebiae (Prokaryotes > Bacteria > Actinomycetota > Streptomyces)
Projected from a reference pathway through KEGG orthologs, so not all of it need apply to this organism.

Reactions:
1-Hydroxymethylnaphthalene => 1-Naphthaldehyde. 1-Hydroxymethylnaphthalene + NAD+ <=> 1-Naphthaldehyde + NADH + H+ (R06917, EC 1.1.1.1). Catalysed by S-(hydroxymethyl)glutathione dehydrogenase / alcohol dehydrogenase: K1J60_31930, K1J60_35715; acetaldehyde dehydrogenase / alcohol dehydrogenase: adhE (K1J60_00980); alcohol dehydrogenase, propanol-preferring: adhP (K1J60_01050), K1J60_28490, K1J60_38930.
(2-Naphthyl)methanol => 2-Naphthaldehyde. (2-Naphthyl)methanol + NAD+ <=> 2-Naphthaldehyde + NADH + H+ (R06927, EC 1.1.1.1). Catalysed by S-(hydroxymethyl)glutathione dehydrogenase / alcohol dehydrogenase: K1J60_31930, K1J60_35715; acetaldehyde dehydrogenase / alcohol dehydrogenase: adhE; alcohol dehydrogenase, propanol-preferring: adhP, K1J60_28490, K1J60_38930.

Name of this pathway: Naphthalene degradation - Streptomyces akebiae
KEGG pathway sakb00626
Class: Metabolism > Xenobiotics biodegradation and metabolism
